Organism: Oryza brachyantha
Source: MapMan bin assignment (PLAZA 5.0)

Genes assigned to this bin (2):
- OB03G20350
- OB10G11460

MapMan bin: Protein homeostasis > ubiquitin-proteasome system > 26S proteasome > 19S regulatory particle > non-ATPase components > regulatory component RPN10
Identifier: 19.2.5.2.2.9
Parent bin: Protein homeostasis > ubiquitin-proteasome system > 26S proteasome > 19S regulatory particle > non-ATPase components
